One subsystem of AGORA2 Vibrio sinaloensis DSM 21326, a genome-scale metabolic model of Vibrio sinaloensis DSM 21326, version 2.01: 4 reactions and 6 genes.

1. a-galactosidase (stachyose), EC 3.2.1.22
   H2O + Stachyose ⇌ D-Galactose + Raffinose  (cytosol)
   Genes: RH45_RS18245 or RH45_RS21295 or RH45_RS05430

2. Raffinose galactohydrolase, EC 3.2.1.22
   H2O + Raffinose → D-Galactose + Sucrose  (cytosol)
   Genes: RH45_RS21295 or RH45_RS18245 or RH45_RS05430

3. raffinose hydrolyzing enzyme, EC 3.2.1.26
   H2O + Raffinose → D-Fructose + Melibiose  (cytosol)
   Genes: RH45_RS09720 or RH45_RS04050 or RH45_RS09745

4. a-galactosidase (melibiose), EC 3.2.1.22
   H2O + Melibiose → D-Galactose + D-glucose  (cytosol)
   Genes: RH45_RS21295 or RH45_RS18245 or RH45_RS05430

Subsystem: Plant polysaccharide degradation